# A6HCN0
Organism: Rattus norvegicus (translated from human by orthology)
Evidence: text mining, prediction, high-throughput screens or automatic expansion of pathway diagrams; not curated as such by hand
Identifier: A6HCN0

Text-mined or predicted regulation:
Transcription factors without a cited paper, each regulates transcription of A6HCN0: A0A8I5ZMQ8, Esr1, Fos, Mitf [PAZAR, DoRothEA confidence D]